Organism: Amycolatopsis rifamycinica. Proteins placed by automatic annotation (unreviewed entries).

Other members. Genes: lspA (DV20_37945, A0A066TP12)

Pathway: lipoprotein biosynthesis (signal peptide cleavage) (protein modification) in Amycolatopsis rifamycinica.
